cardiolipin biosynthesis II

Organism: Oryza barthii
Source: ObarthiiCyc enzyme list, placed on PMN pathways by enzyme name (computationally predicted pathway/genome database)

Identifier: PWY-5269
Pathway class: Cardiolipin Biosynthesis
Linked pathways: a CDP-diacylglycerol -> CDP-diacylglycerol biosynthesis I
Evidence in the reference record: computational

Summary (from the reference record of this pathway):
a cardiolipin is an anionic membrane phospholipid. Along with phosphatidylglycerol, the anionic lipids are important for the biogenesis and function of membranes. Cardiolipin is present in the plasma membrane of bacteria and in the mitochondrial membrane in eukaryotes. A main difference exists between bacterial and eukaryotic cardiolipin biosynthesis; In bacteria cardiolipin is formed by the condensation of two molecules of a phosphatidylglycerol, while in eukaryotes it is formed from one molecule of a CDP-diacylglycerol and one molecule of a phosphatidylglycerol. In all eukaryotes, cardiolipin biosynthesis occurs in the inner mitochondrial membrane [PMID 15811335]. In mung bean mitochondria, the phosphatidylglycerolphosphate phosphatase activity is much higher than the phosphatidylglycerolphosphate synthase activity, resulting in a quick turn over of phosphatidylglycerolphosphate to phosphatidylglycerol [PMID 12232283]. In fact, phosphatidylglycerolphosphate is not detected in mitochondrial membranes of mung beans. It is noteworthy that, in addition to being synthesized in mitochondria, phosphatidylglycerol may also be imported from the endoplasmic reticulum to serve as the cardiolipin precursor [PMID 12609031]. The reaction catalyzed by phosphatidylglycerolphosphate synthase is the rate-limiting step of cardiolipin biosynthesis.

Reaction steps:
1. a CDP-diacylglycerol + sn-glycerol 3-phosphate => CMP + a phosphatidylglycerophosphate + H+ (EC 2.7.8.5; PHOSPHAGLYPSYN-RXN)
   enzyme: phosphatidylglycerophosphate synthase, encoded by OBART01G33630
2. a phosphatidylglycerophosphate + H2O => a phosphatidylglycerol + phosphate (EC 3.1.3.27; PGPPHOSPHA-RXN)
   no enzyme is linked to this step in the database
3. a CDP-diacylglycerol + a phosphatidylglycerol => a cardiolipin + CMP + H+ (EC 2.7.8.41; RXN-8141)
   enzyme: cardiolipin synthase, encoded by OBART03G12990

Genes (2): OBART01G33630, OBART03G12990
